# Cc10_g04810 targets

Organism: Coffea canephora
Source: PlantRegMap
Method: promoter scan with the factor's binding motif, no further support

Genes with the motif in their promoter (433):
Cc08_g06990, Cc02_g24340, Cc02_g27980, Cc02_g00250, Cc01_g07270, Cc02_g21930, Cc08_g15550, Cc11_g00160, Cc08_g00810, Cc01_g04280, Cc00_g13710, Cc03_g08100, Cc00_g17540, Cc06_g02200, Cc05_g07320, Cc06_g04600, Cc07_g10320, Cc10_g01440, Cc10_g12350, Cc07_g00530, Cc07_g08040, Cc00_g15550, Cc05_g09320, Cc09_g02110, Cc06_g23780,
Cc05_g03790, Cc01_g12650, Cc00_g20640, Cc00_g12580, Cc04_g12480, Cc02_g34550, Cc11_g09180, Cc04_g07600, Cc05_g13820, Cc00_g27690, Cc05_g13350, Cc00_g22040, Cc00_g35200, Cc03_g04260, Cc00_g00260, Cc06_g10410, Cc04_g14360, Cc01_g06600, Cc08_g09730, Cc07_g18190, Cc05_g05550, Cc07_g04000, Cc07_g05730, Cc05_g09890, Cc02_g16590,
Cc10_g15660, Cc04_g02040, Cc01_g14020, Cc04_g06620, Cc08_g14320, Cc01_g06280, Cc01_g13200, Cc02_g28600, Cc00_g21480, Cc02_g05430, Cc04_g14290, Cc06_g07460, Cc02_g14090, Cc08_g07280, Cc00_g18980, Cc11_g00020, Cc06_g06760, Cc11_g01310, Cc03_g15480, Cc02_g24760, Cc04_g11370, Cc00_g10230, Cc07_g18520, Cc00_g10310, Cc02_g11440,
Cc01_g16130, Cc02_g22240, Cc06_g20740, Cc02_g28380, Cc10_g04290, Cc02_g25370, Cc04_g11420, Cc11_g05510, Cc01_g17130, Cc02_g15780, Cc00_g15830, Cc00_g35040, Cc05_g06390, Cc11_g02270, Cc03_g07640, Cc00_g16960, Cc02_g19260, Cc09_g05680, Cc08_g13820, Cc08_g08810, Cc01_g10610, Cc07_g16510, Cc01_g16580, Cc07_g19540, Cc04_g06410,
Cc02_g07160, Cc11_g03450, Cc00_g10360, Cc09_g03180, Cc03_g01990, Cc11_g01390, Cc06_g01710, Cc10_g11470, Cc02_g34300, Cc08_g11060, Cc00_g19120, Cc11_g13090, Cc00_g03380, Cc02_g07930, Cc05_g03300, Cc00_g20320, Cc08_g03990, Cc09_g01720, Cc04_g13230, Cc00_g21500, Cc00_g07420, Cc11_g06870, Cc03_g15500, Cc08_g05890, Cc00_g11620,
Cc08_g09380, Cc02_g02670, Cc05_g01070, Cc04_g02740, Cc00_g22400, Cc02_g10630, Cc04_g13650, Cc00_g00570, Cc02_g17810, Cc01_g11650, Cc02_g31960, Cc10_g00560, Cc08_g10770, Cc07_g20400, Cc08_g11610, Cc06_g11730, Cc00_g27330, Cc10_g13920, Cc01_g12030, Cc05_g09200, Cc02_g31170, Cc05_g03470, Cc09_g00550, Cc06_g02520, Cc00_g30360,
Cc10_g08800, Cc05_g12920, Cc05_g07310, Cc00_g32850, Cc07_g19890, Cc07_g04970, Cc06_g16670, Cc08_g01200, Cc09_g08350, Cc00_g09390, Cc07_g20160, Cc02_g19010, Cc02_g32260, Cc07_g00440, Cc02_g15100, Cc00_g24040, Cc06_g19850, Cc08_g11180, Cc00_g19400, Cc00_g22690, Cc06_g22120, Cc06_g20190, Cc02_g15270, Cc00_g09990, Cc11_g07490,
Cc04_g15650, Cc08_g08580, Cc03_g07240, Cc10_g11430, Cc01_g15420, Cc09_g09620, Cc07_g05840, Cc08_g03010, Cc06_g11580, Cc08_g10910, Cc02_g10190, Cc10_g04810, Cc11_g05240, Cc00_g16310, Cc04_g04410, Cc02_g07970, Cc00_g35180, Cc06_g19390, Cc07_g01390, Cc00_g27520, Cc07_g17570, Cc05_g04970, Cc06_g22790, Cc09_g01430, Cc04_g14560,
Cc06_g19690, Cc00_g30700, Cc02_g32460, Cc03_g13090, Cc07_g01870, Cc03_g10040, Cc10_g07000, Cc00_g30440, Cc09_g04090, Cc07_g09030, Cc02_g28340, Cc04_g14980, Cc00_g12120, Cc02_g12030, Cc02_g14740, Cc07_g00800, Cc01_g00440, Cc00_g01370, Cc01_g00830, Cc08_g08570, Cc02_g22260, Cc02_g19130, Cc05_g00380, Cc05_g04520, Cc02_g01530,
Cc07_g00850, Cc01_g03390, Cc00_g32710, Cc06_g23400, Cc10_g07920, Cc02_g13210, Cc05_g03330, Cc07_g03480, Cc00_g08350, Cc01_g12410, Cc00_g13330, Cc01_g14930, Cc11_g00700, Cc08_g16430, Cc08_g01420, Cc04_g16880, Cc11_g00470, Cc05_g04880, Cc06_g16370, Cc05_g16340, Cc01_g15140, Cc04_g15080, Cc11_g07130, Cc10_g13850, Cc00_g09430,
Cc05_g05270, Cc00_g04130, Cc08_g08880, Cc02_g08550, Cc00_g24910, Cc06_g07350, Cc01_g03760, Cc07_g16140, Cc04_g07280, Cc10_g01020, Cc00_g05760, Cc05_g06620, Cc05_g10530, Cc05_g11280, Cc03_g11380, Cc00_g09300, Cc00_g14190, Cc07_g17430, Cc09_g09850, Cc11_g12880, Cc02_g00920, Cc01_g03750, Cc11_g00480, Cc08_g10700, Cc06_g17230,
Cc02_g35700, Cc01_g08540, Cc01_g19650, Cc06_g04780, Cc11_g12940, Cc01_g11630, Cc05_g06010, Cc04_g02000, Cc00_g03300, Cc01_g12600, Cc00_g14430, Cc03_g10750, Cc06_g04680, Cc11_g06080, Cc00_g28680, Cc00_g11030, Cc10_g13250, Cc07_g09930, Cc00_g32270, Cc11_g06330, Cc05_g01160, Cc11_g08220, Cc01_g12800, Cc06_g22630, Cc02_g31760,
Cc11_g06800, Cc06_g08690, Cc00_g29700, Cc07_g11750, Cc11_g04290, Cc04_g09050, Cc02_g23660, Cc04_g16840, Cc07_g06530, Cc11_g11290, Cc11_g05410, Cc02_g20230, Cc02_g25360, Cc07_g08980, Cc09_g02520, Cc00_g10220, Cc00_g29400, Cc02_g14720, Cc06_g05730, Cc00_g09290, Cc10_g06790, Cc09_g01300, Cc10_g10380, Cc04_g04180, Cc02_g07800,
Cc00_g31800, Cc08_g01230, Cc03_g05500, Cc02_g15280, Cc01_g00420, Cc04_g15990, Cc04_g00790, Cc08_g11630, Cc03_g00430, Cc08_g01210, Cc02_g05360, Cc11_g08550, Cc09_g05720, Cc07_g18150, Cc00_g27940, Cc04_g05720, Cc03_g13780, Cc07_g03530, Cc02_g39250, Cc02_g02280, Cc01_g12230, Cc05_g02570, Cc06_g02670, Cc01_g03790, Cc00_g25750,
Cc10_g06980, Cc09_g05300, Cc04_g12450, Cc10_g01540, Cc06_g19840, Cc06_g10530, Cc11_g03080, Cc02_g35680, Cc00_g35780, Cc01_g12700, Cc07_g07860, Cc02_g23190, Cc03_g12610, Cc02_g07980, Cc11_g06650, Cc04_g05780, Cc00_g22160, Cc11_g06400, Cc06_g22260, Cc09_g05660, Cc07_g17500, Cc08_g08220, Cc11_g04110, Cc02_g19120, Cc02_g17280,
Cc04_g11360, Cc01_g11440, Cc11_g00970, Cc08_g07380, Cc10_g05020, Cc04_g11550, Cc03_g01390, Cc06_g15850, Cc05_g15900, Cc07_g07140, Cc07_g16640, Cc04_g12520, Cc06_g19480, Cc06_g07550, Cc03_g02970, Cc09_g05410, Cc07_g21410, Cc07_g01970, Cc04_g00020, Cc06_g06680, Cc03_g07280, Cc07_g09880, Cc07_g05020, Cc02_g06680, Cc02_g05080,
Cc11_g02310, Cc01_g10620, Cc11_g03130, Cc07_g10050, Cc05_g08570, Cc06_g19560, Cc00_g09160, Cc09_g05740, Cc08_g10260, Cc03_g02660, Cc01_g09610, Cc04_g06060, Cc03_g16090, Cc01_g15680, Cc11_g11970, Cc08_g02150, Cc09_g05640, Cc00_g21950, Cc07_g15020, Cc03_g00240, Cc01_g03470, Cc01_g18430, Cc00_g17940, Cc10_g13320, Cc07_g04900,
Cc02_g20660, Cc11_g03580, Cc05_g14260, Cc09_g05870, Cc05_g08500, Cc06_g12050, Cc11_g08010, Cc07_g08020
